Pathway: Glycolysis / Gluconeogenesis - Psychrobacter cibarius
KEGG pathway pcia00010
Organism: Psychrobacter cibarius (Prokaryotes > Bacteria > other Gammaproteobacteria > Psychrobacter)
The steps and any description are KEGG's general ones. This genome's genes are matched to them by orthology.
Class: Metabolism > Carbohydrate metabolism

## Pyruvate oxidation, pyruvate => acetyl-CoA (module M00307, complete in this genome)
Step 1: Pyruvate + Thiamin diphosphate => 2-(alpha-Hydroxyethyl)thiamine diphosphate. Pyruvate + Thiamin diphosphate <=> 2-(alpha-Hydroxyethyl)thiamine diphosphate + CO2 (R00014, EC 1.2.4.1). Catalysed by pyruvate dehydrogenase E1 component: aceE (Q6344_05390).
Step 2: 2-(alpha-Hydroxyethyl)thiamine diphosphate + Enzyme N6-(lipoyl)lysine <=> [Dihydrolipoyllysine-residue acetyltransferase] S-acetyldihydrolipoyllysine + Thiamin diphosphate (R03270, EC 1.2.4.1). Catalysed by pyruvate dehydrogenase E1 component: aceE.
Step 3: [Dihydrolipoyllysine-residue acetyltransferase] S-acetyldihydrolipoyllysine <=> Acetyl-CoA + Enzyme N6-(dihydrolipoyl)lysine. Acetyl-CoA + Enzyme N6-(dihydrolipoyl)lysine <=> CoA + [Dihydrolipoyllysine-residue acetyltransferase] S-acetyldihydrolipoyllysine (R02569, EC 2.3.1.12). Catalysed by pyruvate dehydrogenase E2 component (dihydrolipoyllysine-residue acetyltransferase): Q6344_05395.
- Alternative to steps 1-3: Pyruvate => Acetyl-CoA. Pyruvate + CoA + NAD+ <=> Acetyl-CoA + CO2 + NADH + H+ (R00209, EC 1.2.1.104). Catalysed by pyruvate dehydrogenase E1 component: aceE; dihydrolipoyl dehydrogenase: lpdA (Q6344_00665), Q6344_09515; pyruvate dehydrogenase E2 component (dihydrolipoyllysine-residue acetyltransferase): Q6344_05395.
Step 4: Enzyme N6-(dihydrolipoyl)lysine <=> Enzyme N6-(lipoyl)lysine. Enzyme N6-(dihydrolipoyl)lysine + NAD+ <=> Enzyme N6-(lipoyl)lysine + NADH + H+ (R07618, EC 1.8.1.4). Catalysed by dihydrolipoyl dehydrogenase: lpdA, Q6344_09515.

## Gluconeogenesis, oxaloacetate => fructose-6P (module M00003, partly present)
Step 1: Oxaloacetate => Phosphoenolpyruvate. Reaction R00431 or R00726 or R00341. No gene is listed for this step.
Step 2: Phosphoenolpyruvate <=> 2-Phospho-D-glycerate. 2-Phospho-D-glycerate <=> Phosphoenolpyruvate + H2O (R00658, EC 4.2.1.11). Catalysed by enolase 1/2/3: eno (Q6344_11060).
Step 3: 2-Phospho-D-glycerate <=> 3-Phospho-D-glycerate (R01518, EC 5.4.2.12). Catalysed by 2,3-bisphosphoglycerate-independent phosphoglycerate mutase: gpmI (Q6344_10025).
Step 4: 3-Phospho-D-glycerate <=> 3-Phospho-D-glyceroyl phosphate. ATP + 3-Phospho-D-glycerate <=> ADP + 3-Phospho-D-glyceroyl phosphate (R01512, EC 2.7.2.3). Catalysed by phosphoglycerate kinase: Q6344_09985.
Step 5: 3-Phospho-D-glyceroyl phosphate <=> D-Glyceraldehyde 3-phosphate. D-Glyceraldehyde 3-phosphate + Orthophosphate + NAD+ <=> 3-Phospho-D-glyceroyl phosphate + NADH + H+ (R01061, EC 1.2.1.12). Catalysed by glyceraldehyde 3-phosphate dehydrogenase (phosphorylating): Q6344_04190, Q6344_10865.
Step 6: D-Glyceraldehyde 3-phosphate <=> Glycerone phosphate (R01015, EC 5.3.1.1). Catalysed by triosephosphate isomerase (TIM): tpiA (Q6344_00400).
Step 7: Glycerone phosphate + D-Glyceraldehyde 3-phosphate <=> D-Fructose 1,6-bisphosphate. D-Fructose 1,6-bisphosphate <=> Glycerone phosphate + D-Glyceraldehyde 3-phosphate (R01068, EC 4.1.2.13). Catalysed by fructose-bisphosphate aldolase, class I: Q6344_00530; fructose-bisphosphate aldolase, class II: fba (Q6344_09975).
Step 8: D-Fructose 1,6-bisphosphate => D-Fructose 6-phosphate. D-Fructose 1,6-bisphosphate + H2O <=> D-Fructose 6-phosphate + Orthophosphate (R00762, EC 3.1.3.11). Catalysed by fructose-1,6-bisphosphatase I: Q6344_03225.

## Further reactions
- alpha-D-Glucose 6-phosphate <=> D-Fructose 6-phosphate (R13199, EC 5.3.1.9). Catalysed by glucose-6-phosphate isomerase: pgi (Q6344_00725).
- alpha-D-Glucose 6-phosphate <=> beta-D-Glucose 6-phosphate (R02739, EC 5.3.1.9). Catalysed by glucose-6-phosphate isomerase: pgi.
- alpha-D-Glucose 6-phosphate <=> beta-D-Fructose 6-phosphate (R02740, EC 5.3.1.9). Catalysed by glucose-6-phosphate isomerase: pgi.
- Pyruvate <=> Phosphoenolpyruvate. ATP + Pyruvate + H2O <=> AMP + Phosphoenolpyruvate + Orthophosphate (R00199, EC 2.7.9.2). Catalysed by pyruvate, water dikinase: ppsA (Q6344_05300).
- Acetate => Acetyl-CoA. ATP + Acetate + CoA <=> AMP + Diphosphate + Acetyl-CoA (R00235, EC 6.2.1.1). Catalysed by acetyl-CoA synthetase: acs (Q6344_01240), Q6344_08765.
- Acetaldehyde <=> Acetate. Acetaldehyde + NAD+ + H2O <=> Acetate + NADH + H+ (R00710, EC 1.2.1.3). Catalysed by aldehyde dehydrogenase (NAD+): Q6344_07995; alcohol / (R,R)-butanediol / aldehyde dehydrogenase: Q6344_13530.
- Acetaldehyde <=> Acetate. Acetaldehyde + NADP+ + H2O <=> Acetate + NADPH + H+ (R00711, EC 1.2.1.-). Catalysed by aldehyde dehydrogenase: Q6344_10875.
- Ethanol <=> Acetaldehyde. Ethanol + NAD+ <=> Acetaldehyde + NADH + H+ (R00754, EC 1.1.1.1). Catalysed by S-(hydroxymethyl)glutathione dehydrogenase / alcohol dehydrogenase: Q6344_11460; alcohol dehydrogenase, propanol-preferring: adhP (Q6344_10880); alcohol / (R,R)-butanediol / aldehyde dehydrogenase: Q6344_13530.
- D-Glucose 1-phosphate <=> alpha-D-Glucose 6-phosphate (R00959, EC 5.4.2.2). Catalysed by phosphomannomutase / phosphoglucomutase: Q6344_03475.
- Ethanol => Acetaldehyde. Ethanol + Ubiquinone <=> Acetaldehyde + Ubiquinol (R09479, EC 1.1.5.5). Catalysed by alcohol dehydrogenase (quinone), cytochrome c subunit: Q6344_04895.

## Modules complete in this genome
- Pyruvate oxidation, pyruvate => acetyl-CoA (M00307)
